One subsystem of EMBL GEMs Roseovarius tolerans DSM 11457, a genome-scale metabolic model of Roseovarius tolerans DSM 11457: 3 reactions and 3 genes.
The model file names no subsystems; reactions are grouped by the subsystem or pathway that their identifiers have in BiGG, VMH, KEGG or MetaCyc, so a group may be only a fragment of its pathway.

reaction | equation | compartment | EC | gene rule | PMID
4-hydroxybenzoate--coenzyme A ligase | 4-Hydroxybenzoate + ATP + Coenzyme A → AMP + Diphosphate + 4 hydroxybenoyl CoA | cytosol | 6.2.1.27 | - | -
4-hydroxybenzoylCoA reducatse | 6 H+ + 4 hydroxybenoyl CoA + Ferredoxin (reduced form 4:2) → H2O + Benzoyl-CoA + Ferredoxin (oxidized form 4:2) | cytosol | - | WP_050661827.1 and WP_074784335.1 and WP_074784338.1 | -
Benzoylsuccinyl-CoA thiolase | Coenzyme A + 4 H+ + O-Succinylbenzoyl-CoA ⇌ Succinyl-CoA + Benzoyl-CoA | cytosol | - | - | -

Subsystem: Aromatic Compound degradation